A KEGG organism pathway
Organism: Francisella marina (Prokaryotes > Bacteria > other Gammaproteobacteria > Francisella)
Projected from a reference pathway through KEGG orthologs, so not all of it need apply to this organism.

[Reaction sequence 1]
Step 1: IMP => Xanthosine 5'-phosphate. IMP + NAD+ + H2O <=> Xanthosine 5'-phosphate + NADH + H+ (R01130, EC 1.1.1.205). Catalysed by IMP dehydrogenase: guaB (F0R74_01790).
Step 2: Xanthosine 5'-phosphate => GMP. ATP + Xanthosine 5'-phosphate + Ammonia <=> AMP + Diphosphate + GMP (R01230, EC 6.3.5.2). Catalysed by GMP synthase (glutamine-hydrolysing): guaA (F0R74_03065). Alternatively: ATP + Xanthosine 5'-phosphate + L-Glutamine + H2O <=> AMP + Diphosphate + GMP + L-Glutamate (R01231, EC 6.3.5.2). Catalysed by GMP synthase (glutamine-hydrolysing): guaA.
Step 3: GMP <=> GDP. ATP + GMP <=> ADP + GDP (R00332, EC 2.7.4.8). Catalysed by guanylate kinase: F0R74_02695.
Step 4: GDP <=> GTP. ATP + GDP <=> ADP + GTP (R00330, EC 2.7.4.6). Catalysed by nucleoside-diphosphate kinase: F0R74_09790.

[Reaction sequence 2]
Step 1: IMP => N6-(1,2-Dicarboxyethyl)-AMP. GTP + IMP + L-Aspartate <=> GDP + Orthophosphate + N6-(1,2-Dicarboxyethyl)-AMP (R01135, EC 6.3.4.4). Catalysed by adenylosuccinate synthase: F0R74_09300.
Step 2: N6-(1,2-Dicarboxyethyl)-AMP => AMP. N6-(1,2-Dicarboxyethyl)-AMP <=> Fumarate + AMP (R01083, EC 4.3.2.2). Catalysed by adenylosuccinate lyase: F0R74_07910.
Step 3: AMP <=> ADP. ATP + AMP <=> 2 ADP (R00127, EC 2.7.4.3). Catalysed by adenylate kinase: F0R74_04205.
Step 4: ADP <=> ATP. ATP + NDP <=> ADP + Nucleoside triphosphate (R00331, EC 2.7.4.6). Catalysed by nucleoside-diphosphate kinase: F0R74_09790.

[Reaction sequence 3]
Step 1: ADP => dADP. dADP + Thioredoxin disulfide + H2O <=> Thioredoxin + ADP (R02017, EC 1.17.4.1). Catalysed by ribonucleoside-diphosphate reductase alpha chain: F0R74_04025; ribonucleoside-diphosphate reductase beta chain: F0R74_04035.
Step 2: dADP <=> dATP. ATP + dADP <=> ADP + dATP (R01137, EC 2.7.4.6). Catalysed by nucleoside-diphosphate kinase: F0R74_09790.
Step 3: New starting compound: GDP => dGDP. dGDP + Thioredoxin disulfide + H2O <=> GDP + Thioredoxin (R02019, EC 1.17.4.1). Catalysed by ribonucleoside-diphosphate reductase alpha chain: F0R74_04025; ribonucleoside-diphosphate reductase beta chain: F0R74_04035.
Step 4: dGDP <=> dGTP. ATP + dGDP <=> ADP + dGTP (R01857, EC 2.7.4.6). Catalysed by nucleoside-diphosphate kinase: F0R74_09790.
Step 5: New starting compound: CDP => dCDP. dCDP + Thioredoxin disulfide + H2O <=> Thioredoxin + CDP (R02024, EC 1.17.4.1). Catalysed by ribonucleoside-diphosphate reductase alpha chain: F0R74_04025; ribonucleoside-diphosphate reductase beta chain: F0R74_04035.
Step 6: dCDP => dCTP. ATP + dCDP <=> ADP + dCTP (R02326, EC 2.7.4.6). Catalysed by nucleoside-diphosphate kinase: F0R74_09790.
Step 7: New starting compound: UDP => dUDP. dUDP + Thioredoxin disulfide + H2O <=> Thioredoxin + UDP (R02018, EC 1.17.4.1). Catalysed by ribonucleoside-diphosphate reductase alpha chain: F0R74_04025; ribonucleoside-diphosphate reductase beta chain: F0R74_04035.
Step 8: dUDP => dUTP. ATP + dUDP <=> ADP + dUTP (R02331, EC 2.7.4.6). Catalysed by nucleoside-diphosphate kinase: F0R74_09790.

[Reaction sequence 4 (genes listed for only part of it)]
Step 1: 5-Phospho-alpha-D-ribose 1-diphosphate + L-Glutamine => 5-Phosphoribosylamine. 5-Phosphoribosylamine + Diphosphate + L-Glutamate <=> L-Glutamine + 5-Phospho-alpha-D-ribose 1-diphosphate + H2O (R01072, EC 2.4.2.14). Catalysed by amidophosphoribosyltransferase: purF (F0R74_07945).
Step 2: 5-Phosphoribosylamine => 5'-Phosphoribosylglycinamide. ATP + 5-Phosphoribosylamine + Glycine <=> ADP + Orthophosphate + 5'-Phosphoribosylglycinamide (R04144, EC 6.3.4.13). Catalysed by fusion protein PurCD: F0R74_00490.
Step 3: 5'-Phosphoribosylglycinamide => 5'-Phosphoribosyl-N-formylglycinamide. 10-Formyltetrahydrofolate + 5'-Phosphoribosylglycinamide <=> Tetrahydrofolate + 5'-Phosphoribosyl-N-formylglycinamide (R04325, EC 2.1.2.2). Catalysed by phosphoribosylglycinamide formyltransferase 1: purN (F0R74_00495). Alternatively: Formate + ATP + 5'-Phosphoribosylglycinamide <=> ADP + Orthophosphate + 5'-Phosphoribosyl-N-formylglycinamide (R06974, EC 6.3.1.21). Catalysed by phosphoribosylglycinamide formyltransferase 2: purT (F0R74_08215).
Step 4: 5'-Phosphoribosyl-N-formylglycinamide => 2-(Formamido)-N1-(5'-phosphoribosyl)acetamidine. Reaction R04463. No gene is listed for this step.
Step 5: 2-(Formamido)-N1-(5'-phosphoribosyl)acetamidine => Aminoimidazole ribotide. ATP + 2-(Formamido)-N1-(5'-phosphoribosyl)acetamidine <=> ADP + Orthophosphate + Aminoimidazole ribotide (R04208, EC 6.3.3.1). Catalysed by phosphoribosylformylglycinamidine cyclo-ligase: F0R74_00485.
Step 6: Aminoimidazole ribotide => 5-Carboxyamino-1-(5-phospho-D-ribosyl)imidazole. ATP + Aminoimidazole ribotide + HCO3- <=> ADP + Orthophosphate + 5-Carboxyamino-1-(5-phospho-D-ribosyl)imidazole (R07404, EC 6.3.4.18). Catalysed by 5-(carboxyamino)imidazole ribonucleotide synthase: F0R74_00505.
Step 7: 5-Carboxyamino-1-(5-phospho-D-ribosyl)imidazole <=> 1-(5-Phospho-D-ribosyl)-5-amino-4-imidazolecarboxylate (R07405, EC 5.4.99.18). Catalysed by 5-(carboxyamino)imidazole ribonucleotide mutase: purE (F0R74_00500).
Step 8: 1-(5-Phospho-D-ribosyl)-5-amino-4-imidazolecarboxylate <=> 1-(5'-Phosphoribosyl)-5-amino-4-(N-succinocarboxamide)-imidazole. ATP + 1-(5-Phospho-D-ribosyl)-5-amino-4-imidazolecarboxylate + L-Aspartate <=> ADP + Orthophosphate + 1-(5'-Phosphoribosyl)-5-amino-4-(N-succinocarboxamide)-imidazole (R04591, EC 6.3.2.6). Catalysed by fusion protein PurCD: F0R74_00490.
Step 9: 1-(5'-Phosphoribosyl)-5-amino-4-(N-succinocarboxamide)-imidazole <=> 1-(5'-Phosphoribosyl)-5-amino-4-imidazolecarboxamide. 1-(5'-Phosphoribosyl)-5-amino-4-(N-succinocarboxamide)-imidazole <=> Fumarate + 1-(5'-Phosphoribosyl)-5-amino-4-imidazolecarboxamide (R04559, EC 4.3.2.2). Catalysed by adenylosuccinate lyase: F0R74_07910.
Step 10: 1-(5'-Phosphoribosyl)-5-amino-4-imidazolecarboxamide => 1-(5'-Phosphoribosyl)-5-formamido-4-imidazolecarboxamide. 10-Formyltetrahydrofolate + 1-(5'-Phosphoribosyl)-5-amino-4-imidazolecarboxamide <=> Tetrahydrofolate + 1-(5'-Phosphoribosyl)-5-formamido-4-imidazolecarboxamide (R04560, EC 2.1.2.3). Catalysed by phosphoribosylaminoimidazolecarboxamide formyltransferase / IMP cyclohydrolase: purH (F0R74_09295).
Step 11: 1-(5'-Phosphoribosyl)-5-formamido-4-imidazolecarboxamide <=> IMP. IMP + H2O <=> 1-(5'-Phosphoribosyl)-5-formamido-4-imidazolecarboxamide (R01127, EC 3.5.4.10). Catalysed by phosphoribosylaminoimidazolecarboxamide formyltransferase / IMP cyclohydrolase: purH.

[Reaction sequence 5 (genes listed for only part of it)]
Step 1: GMP => Guanosine. Reaction R01227. No gene is listed for this step.
Step 2: Guanosine <=> Guanine. Guanosine + Orthophosphate <=> Guanine + alpha-D-Ribose 1-phosphate (R02147, EC 2.4.2.1). Catalysed by purine-nucleoside phosphorylase: deoD (F0R74_01825); purine-nucleoside/S-methyl-5'-thioadenosine phosphorylase / adenosine deaminase: pgeF (F0R74_04310).
Step 3: Guanine => Xanthine. Guanine + H2O <=> Xanthine + Ammonia (R01676, EC 3.5.4.3). Catalysed by guanine deaminase: guaD (F0R74_05775).
Step 4: Xanthine => Urate. Reaction R02103 or R02107. No gene is listed for this step.

[Further reactions]
- Adenosine => Inosine. Adenosine + H2O <=> Inosine + Ammonia (R01560, EC 3.5.4.4). Catalysed by purine-nucleoside/S-methyl-5'-thioadenosine phosphorylase / adenosine deaminase: pgeF.
- Inosine <=> Hypoxanthine. Inosine + Orthophosphate <=> Hypoxanthine + alpha-D-Ribose 1-phosphate (R01863, EC 2.4.2.1). Catalysed by purine-nucleoside phosphorylase: deoD; purine-nucleoside/S-methyl-5'-thioadenosine phosphorylase / adenosine deaminase: pgeF.
- D-Ribose 5-phosphate => 5-Phospho-alpha-D-ribose 1-diphosphate. ATP + D-Ribose 5-phosphate <=> AMP + 5-Phospho-alpha-D-ribose 1-diphosphate (R01049, EC 2.7.6.1). Catalysed by ribose-phosphate pyrophosphokinase: F0R74_02365.
- 1-(5'-Phosphoribosyl)-5-amino-4-imidazolecarboxamide <=> 5-Amino-4-imidazolecarboxyamide. 1-(5'-Phosphoribosyl)-5-amino-4-imidazolecarboxamide + Diphosphate <=> 5-Amino-4-imidazolecarboxyamide + 5-Phospho-alpha-D-ribose 1-diphosphate (R04378, EC 2.4.2.7). Catalysed by adenine phosphoribosyltransferase: F0R74_07520.
- Hypoxanthine => IMP. IMP + Diphosphate <=> Hypoxanthine + 5-Phospho-alpha-D-ribose 1-diphosphate (R01132, EC 2.4.2.8). Catalysed by hypoxanthine phosphoribosyltransferase: hpt (F0R74_09305).
- Adenine <=> Deoxyadenosine. Deoxyadenosine + Orthophosphate <=> Adenine + 2-Deoxy-D-ribose 1-phosphate (R02557, EC 2.4.2.1). Catalysed by purine-nucleoside phosphorylase: deoD.
- dAMP <=> dADP. ATP + dAMP <=> ADP + dADP (R01547, EC 2.7.4.3). Catalysed by adenylate kinase: F0R74_04205.
- Deoxyinosine <=> Hypoxanthine. Deoxyinosine + Orthophosphate <=> Hypoxanthine + 2-Deoxy-D-ribose 1-phosphate (R02748, EC 2.4.2.1). Catalysed by purine-nucleoside phosphorylase: deoD.
- AMP <=> Adenine. AMP + Diphosphate <=> Adenine + 5-Phospho-alpha-D-ribose 1-diphosphate (R00190, EC 2.4.2.7). Catalysed by adenine phosphoribosyltransferase: F0R74_07520.
- Adenosine <=> Adenine. Adenosine + Orthophosphate <=> Adenine + alpha-D-Ribose 1-phosphate (R01561, EC 2.4.2.1). Catalysed by purine-nucleoside phosphorylase: deoD; purine-nucleoside/S-methyl-5'-thioadenosine phosphorylase / adenosine deaminase: pgeF.
- Xanthine => Xanthosine 5'-phosphate. Xanthosine 5'-phosphate + Diphosphate <=> Xanthine + 5-Phospho-alpha-D-ribose 1-diphosphate (R02142, EC 2.4.2.8). Catalysed by hypoxanthine phosphoribosyltransferase: hpt.
- Xanthosine <=> Xanthine. Xanthosine + Orthophosphate <=> Xanthine + alpha-D-Ribose 1-phosphate (R02297, EC 2.4.2.1). Catalysed by purine-nucleoside phosphorylase: deoD.
- P1,P4-Bis(5'-adenosyl)tetraphosphate => ADP. P1,P4-Bis(5'-adenosyl)tetraphosphate + H2O <=> 2 ADP (R00125, EC 3.6.1.41). Catalysed by bis(5'-nucleosyl)-tetraphosphatase (symmetrical): F0R74_01190.
- Guanine => GMP. GMP + Diphosphate <=> Guanine + 5-Phospho-alpha-D-ribose 1-diphosphate (R01229, EC 2.4.2.8). Catalysed by hypoxanthine phosphoribosyltransferase: hpt.
- dGTP => dGMP. dGTP + H2O <=> dGMP + Diphosphate (R01855, EC 3.6.1.-). Catalysed by XTP/dITP diphosphohydrolase: rdgB (F0R74_06275).
- dGMP <=> dGDP. ATP + dGMP <=> ADP + dGDP (R02090, EC 2.7.4.8). Catalysed by guanylate kinase: F0R74_02695.
- N6-Succino-2-amino-2'-deoxyadenylate => dZMP. N6-Succino-2-amino-2'-deoxyadenylate <=> dZMP + Fumarate (R12851, EC 4.3.2.2). Catalysed by adenylosuccinate lyase: F0R74_07910.
- dZMP => dZDP. dZMP + ATP <=> dZDP + ADP (R12852, EC 2.7.4.8). Catalysed by guanylate kinase: F0R74_02695.
- dZDP => dZTP. dZDP + ATP <=> dZTP + ADP (R12853, EC 2.7.4.6). Catalysed by nucleoside-diphosphate kinase: F0R74_09790.
- Deoxyguanosine <=> Guanine. Deoxyguanosine + Orthophosphate <=> Guanine + 2-Deoxy-D-ribose 1-phosphate (R01969, EC 2.4.2.1). Catalysed by purine-nucleoside phosphorylase: deoD.
- dGTP => Deoxyguanosine. dGTP + H2O <=> Deoxyguanosine + Triphosphate (R01856, EC 3.1.5.1). Catalysed by dGTPase: dgt (F0R74_01550).
- GTP => Guanosine 3'-diphosphate 5'-triphosphate. ATP + GTP <=> AMP + Guanosine 3'-diphosphate 5'-triphosphate (R00429, EC 2.7.6.5). Catalysed by GTP pyrophosphokinase: F0R74_06490; GTP diphosphokinase / guanosine-3',5'-bis(diphosphate) 3'-diphosphatase: F0R74_04700.
- Guanosine 3'-diphosphate 5'-triphosphate <=> Guanosine 3',5'-bis(diphosphate). Guanosine 3'-diphosphate 5'-triphosphate + H2O <=> Guanosine 3',5'-bis(diphosphate) + Orthophosphate (R03409, EC 3.6.1.11, 3.6.1.40). Catalysed by exopolyphosphatase / guanosine-5'-triphosphate,3'-diphosphate pyrophosphatase: F0R74_05880.
- Guanosine 3',5'-bis(diphosphate) <=> GDP. Guanosine 3',5'-bis(diphosphate) + H2O <=> GDP + Diphosphate (R00336, EC 3.1.7.2). Catalysed by GTP diphosphokinase / guanosine-3',5'-bis(diphosphate) 3'-diphosphatase: F0R74_04700.
- IDP <=> ITP. ATP + IDP <=> ADP + ITP (R00722, EC 2.7.4.6). Catalysed by nucleoside-diphosphate kinase: F0R74_09790.
- ITP => IMP. ITP + H2O <=> IMP + Diphosphate (R00720, EC 3.6.1.66). Catalysed by XTP/dITP diphosphohydrolase: rdgB.
- alpha-D-Ribose 1-phosphate <=> D-Ribose 5-phosphate (R01057, EC 5.4.2.2, 5.4.2.7). Catalysed by phosphoglucomutase: F0R74_00985; phosphopentomutase: F0R74_07365.
- XTP => Xanthosine 5'-phosphate. XTP + H2O <=> Xanthosine 5'-phosphate + Diphosphate (R02720, EC 3.6.1.66). Catalysed by XTP/dITP diphosphohydrolase: rdgB.
- dIDP <=> dITP. ATP + dIDP <=> ADP + dITP (R03530, EC 2.7.4.6). Catalysed by nucleoside-diphosphate kinase: F0R74_09790.
- dITP => 2'-Deoxyinosine 5'-phosphate. dITP + H2O <=> 2'-Deoxyinosine 5'-phosphate + Diphosphate (R03531, EC 3.6.1.66). Catalysed by XTP/dITP diphosphohydrolase: rdgB.
- 2',3'-Cyclic AMP => 3'-AMP. 2',3'-Cyclic AMP + H2O <=> 3'-AMP (R03537, EC 3.1.4.16). Catalysed by 2',3'-cyclic-nucleotide 2'-phosphodiesterase / 3'-nucleotidase: F0R74_01935.
- 3'-AMP => Adenosine. 3'-AMP + H2O <=> Adenosine + Orthophosphate (R01562, EC 3.1.3.6). Catalysed by 2',3'-cyclic-nucleotide 2'-phosphodiesterase / 3'-nucleotidase: F0R74_01935.
- 2',3'-Cyclic GMP => Guanosine 3'-phosphate. 2',3'-Cyclic GMP + H2O <=> Guanosine 3'-phosphate (R05135, EC 3.1.4.16). Catalysed by 2',3'-cyclic-nucleotide 2'-phosphodiesterase / 3'-nucleotidase: F0R74_01935.
- Guanosine 3'-phosphate => Guanosine. Guanosine 3'-phosphate + H2O <=> Guanosine + Orthophosphate (R02148, EC 3.1.3.6). Catalysed by 2',3'-cyclic-nucleotide 2'-phosphodiesterase / 3'-nucleotidase: F0R74_01935.

[Compounds on the reference map, across all species]
ATP; ADP; CO2; Ammonia; AMP; GDP; Glycine; DNA; GTP; RNA; Glyoxylate; 3'-Phosphoadenylyl sulfate; Adenosine 3',5'-bisphosphate; Sulfate; L-Glutamine; ITP; Urea; IDP; D-Ribose 5-phosphate; 5-Phospho-alpha-D-ribose 1-diphosphate; IMP; dATP; GMP; Adenine; Carbamoyl phosphate; dADP; Oxalate; Adenosine; Adenylyl sulfate; Guanine; Hypoxanthine; dGTP; HCO3-; Inosine; ADP-ribose; Deoxyguanosine; dAMP; dGDP; dGMP; Urate; Xanthine; Guanosine; Allantoate; Deoxyadenosine; 3',5'-Cyclic AMP; (S)-Ureidoglycolate; alpha-D-Ribose 1-phosphate; Xanthosine 5'-phosphate; XTP; Oxalureate; 3',5'-Cyclic GMP; Guanosine 3',5'-bis(diphosphate); P1,P4-Bis(5'-adenosyl)tetraphosphate; P1,P4-Bis(5'-guanosyl) tetraphosphate; dIDP; dITP; 3'-AMP; Oxamate; Xanthosine; (S)-Ureidoglycine; (R)(-)-Allantoin; (S)-Allantoin; 2',3'-Cyclic AMP; N-Formiminoglycine; 5-Phosphoribosylamine; Aminoimidazole ribotide; Adenosine tetraphosphate; Inosine 5'-tetraphosphate; N6-(1,2-Dicarboxyethyl)-AMP; 5'-Phosphoribosylglycinamide; 5-Amino-4-imidazolecarboxyamide; 5'-Phosphoribosyl-N-formylglycinamide; P1,P4-Bis(5'-xanthosyl) tetraphosphate; Guanosine 3'-diphosphate 5'-triphosphate; 2-(Formamido)-N1-(5'-phosphoribosyl)acetamidine; 1-(5'-Phosphoribosyl)-5-amino-4-imidazolecarboxamide; 1-(5'-Phosphoribosyl)-5-formamido-4-imidazolecarboxamide; 1-(5-Phospho-D-ribosyl)-5-amino-4-imidazolecarboxylate; 1-(5'-Phosphoribosyl)-5-amino-4-(N-succinocarboxamide)-imidazole; 5-Aminoimidazole; Deoxyinosine; Urate-3-ribonucleoside; 5-Ureido-4-imidazole carboxylate; 5-Amino-4-imidazole carboxylate; Acetyl adenylate; Guanosine 3'-phosphate; 2',3'-Cyclic GMP; Imidazolone; 2'-Deoxyinosine 5'-phosphate; P1,P3-Bis(5'-adenosyl) triphosphate; 5'-Benzoylphosphoadenosine; 5'-Butyrylphosphoinosine; 5-Hydroxyisourate; 5-Hydroxy-2-oxo-4-ureido-2,5-dihydro-1H-imidazole-5-carboxylate; 5-Carboxyamino-1-(5-phospho-D-ribosyl)imidazole; N6-Succino-2-amino-2'-deoxyadenylate; dZMP; dZDP; dZTP; 8-Hydroxyadenine; 2,8-Dihydroxyadenine

The pathway described above: Purine metabolism - Francisella marina
KEGG pathway fmi00230
Class: Metabolism > Nucleotide metabolism

[Modules complete in this genome]
- Adenine ribonucleotide biosynthesis, IMP => ADP,ATP (M00049)
- Guanine ribonucleotide biosynthesis, IMP => GDP,GTP (M00050)
- Deoxyribonucleotide biosynthesis, ADP/GDP/CDP/UDP => dATP/dGTP/dCTP/dUTP (M00053)
- PRPP biosynthesis, ribose-5P => PRPP (M00005)

[Related pathways]
- Pentose phosphate pathway; Arginine biosynthesis; Alanine, aspartate and glutamate metabolism; Glycine, serine and threonine metabolism; Histidine metabolism; Glyoxylate and dicarboxylate metabolism; Thiamine metabolism; Riboflavin metabolism; Folate biosynthesis
